Organism: Lactobacillus hominis DSM 23910 = CRBIP 24.179. Proteins placed by automatic annotation (unreviewed entries).

Member: ribonucleoside-diphosphate reductase (EC 1.17.4.1). Genes: BN55_05170 (I7KHX5)
  a 2'-deoxyribonucleoside 5'-diphosphate + [thioredoxin]-disulfide + H2O = a ribonucleoside 5'-diphosphate + [thioredoxin]-dithiol [RHEA:23252]

Pathway: DNA replication (genetic information processing) in Lactobacillus hominis DSM 23910 = CRBIP 24.179.
